Organism: Allium sativum
Source: MapMan bin assignment (PLAZA 5.0)

Aldose 6-phosphate reductase (3):
Asa7G03101, Asa7G03144, Asa7G03153

Dehydrogenase (2):
Asa8G02595, Asa4G01939

MapMan bin: Carbohydrate metabolism > sorbitol metabolism
Identifier: 3.5
Parent bin: Carbohydrate metabolism
Child terms with annotated genes: Carbohydrate metabolism > sorbitol metabolism > aldose 6-phosphate reductase (3); Carbohydrate metabolism > sorbitol metabolism > sorbitol dehydrogenase (2)
